TCA cycle variation V (plant)

Organism: Zea mays Ki3
Source: MaizeGDB_E2P2_Ki3 E2P2 pathway table (computationally predicted pathway/genome database)

Identifier: PWYQT-4481
Synonyms: TCA; TCA cycle -- aerobic respiration; tricarboxylic acid cycle; citric acid cycle
Pathway class: TCA cycle
Linked pathways: pyruvate -> glycolysis IV (plant cytosol)
Evidence in the reference record: experimental
References: PMID 18223148, 20133948, 20528775, 16659908, 4337262, 7294802, 4318476

Summary (from the reference record of this pathway):
General Background The TCA pathway is a catabolic pathway of aerobic respiration. It generates energy and reducing power. Respiration is an ATP-generating process in which compounds act as electron donors through a chain of electron transfer to electron acceptors. Aerobic respiration uses oxygen as the final acceptor. Anaerobic respiration uses several organic compounds as acceptors such as fumarate, nitrate and hydrogen. During the chain of electron transfer, protons (H+) are transported outside the cytoplasmic membrane, generating a proton motive force (PMF). Upon passage of protons back into the cytoplasm, the PMF energy is captured as ATP, catalyzed by a multisubunit ATPase [PMID 15134745]. About This Pathway One of the main differences between the eukaryotic TCA cycles (including the one described in this pathway) and the prokaryotic TCA cycle is that the later contains an alternative route between malate and oxaloacetate, catalyzed by the enzyme malate:quinone oxidoreductase (EC 1.1.99.16). That enzyme is found in some bacteria, but is absence from most eukaryotes, in which the reaction is catalyzed only by the mitochondrial malate dehydrogenase (EC 1.1.1.37). Another difference concerns the enzyme isocitrate dehydrogenase. Prokaryotes possess only an isocitrate dehydrogenase (NADP-dependent) form, which supports both respiration via the TCA cycle and glutamate biosynthesis for anabolic reactions. Eukaryotes, on the other hand, have two types of the enzyme - NADP-dependent forms (EC 1.1.1.42) and NAD-dependent forms (EC 1.1.1.41). It has been shown that the NADP-dependent enzymes are involved primarily in glutamate biosynthesis, while the NAD-dependent enzymes are involved in respiration [PMID 2198251]. This pathway has an additional reaction which distinguishes it from the standard eukaryotic TCA cycle. In the other eukaryotic pathway, and also shown here, malate can cycle through the pathway first by being transformed into oxaloacetate and then citrate through the activities of malate dehydrogenase and citrate synthase. The acetyl-CoA that is used by citrate synthase is typically assumed to be derived from pyruvate that comes from glycolysis. However, in this pathway variant, the NAD-dependent malic enzymes provide an alternative source of pyruvate via oxidative decarboxylation of malate [PMID 18223148, 20528775, 7294802]. The malate is shown here as being derived from the TCA cycle, however, it can also enter the pathway from vacuolar malate reserves [PMID 18223148, 20528775]. Experiments in corn suggest that this alternative source of TCA intermediates may be especially important under conditions of high energy demand when pyruvate transport is limiting. Under these circumstances, malate can be rapidly transported into the mitochondria and can replenish pyruvate supplies [PMID 16659908]. In animal mitochondria, exogenous malate is not readily oxidized [PMID 7294802].

Steps:
1. (S)-malate + NAD+ => pyruvate + CO2 + NADH (EC 1.1.1.38; 1.1.1.39-RXN)
   enzyme: malate dehydrogenase (oxaloacetate-decarboxylating), encoded by Zm00029ab228300, Zm00029ab337360
   follows step 10
2. pyruvate + coenzyme A + NAD+ => acetyl-CoA + CO2 + NADH (EC 1.2.1; PYRUVDEH-RXN)
   no enzyme is linked to this step in the database
3. acetyl-CoA + H2O + oxaloacetate => citrate + coenzyme A + H+ (EC 2.3.3.3, 2.3.3.16, 2.3.3.1; CITSYN-RXN)
   enzyme: citrate (Re)-synthase, encoded by Zm00029ab213530, Zm00029ab213540, Zm00029ab245770, Zm00029ab248880
   follows step 11
4. citrate <=> cis-aconitate + H2O (EC 4.2.1.3; ACONITATEDEHYDR-RXN)
   no enzyme is linked to this step in the database
5. cis-aconitate + H2O <=> D-threo-isocitrate (EC 4.2.1.3; ACONITATEHYDR-RXN)
   no enzyme is linked to this step in the database
6. NAD+ + D-threo-isocitrate => 2-oxoglutarate + NADH + CO2 (EC 1.1.1.286, 1.1.1.41; ISOCITRATE-DEHYDROGENASE-NAD+-RXN)
   enzyme: isocitrate--homoisocitrate dehydrogenase, encoded by Zm00029ab009710, Zm00029ab133000, Zm00029ab190240, Zm00029ab255940, Zm00029ab348140, Zm00029ab444220
7. 2-oxoglutarate + coenzyme A + NAD+ => succinyl-CoA + CO2 + NADH (EC 1.2.1.105; 2OXOGLUTARATEDEH-RXN)
   no enzyme is linked to this step in the database
8. succinyl-CoA + ADP + phosphate <=> succinate + coenzyme A + ATP (EC 6.2.1.5; SUCCCOASYN-RXN)
   enzyme: succinate--CoA ligase (ADP-forming), encoded by Zm00029ab066450, Zm00029ab082770, Zm00029ab110940, Zm00029ab191440, Zm00029ab257640, Zm00029ab340860, Zm00029ab352820, Zm00029ab388340, Zm00029ab390590, Zm00029ab436270
9. a ubiquinone + succinate [in] => a ubiquinol + fumarate [in] (EC 1.3.5.1; SUCCINATE-DEHYDROGENASE-UBIQUINONE-RXN; location: inner membrane (sensu Gram-negative Bacteria))
   enzyme: succinate dehydrogenase, encoded by Zm00029ab101470, Zm00029ab121210, Zm00029ab179600, Zm00029ab221530, Zm00029ab226650, Zm00029ab228800, Zm00029ab272830, Zm00029ab304910, Zm00029ab310650, Zm00029ab313750, Zm00029ab320830, Zm00029ab352810, Zm00029ab373490, Zm00029ab391100, Zm00029ab436740, Zm00029ab436790
10. fumarate + H2O <=> (S)-malate (EC 4.2.1.2; FUMHYDR-RXN)
   enzyme: fumarate hydratase, encoded by Zm00029ab016660
11. (S)-malate + NAD+ <=> oxaloacetate + NADH + H+ (EC 1.1.1.37; MALATE-DEH-RXN)
   enzyme: (S)-malate dehydrogenase (NAD(+), oxaloacetate-forming), encoded by Zm00029ab042590, Zm00029ab047480, Zm00029ab060770, Zm00029ab076220, Zm00029ab139020, Zm00029ab163920, Zm00029ab165460, Zm00029ab185890, Zm00029ab229480, Zm00029ab310620, Zm00029ab343650, Zm00029ab359370, Zm00029ab440480

Genes (52): Zm00029ab228300, Zm00029ab337360, Zm00029ab213530, Zm00029ab213540, Zm00029ab245770, Zm00029ab248880, Zm00029ab009710, Zm00029ab133000, Zm00029ab190240, Zm00029ab255940, Zm00029ab348140, Zm00029ab444220, Zm00029ab066450, Zm00029ab082770, Zm00029ab110940, Zm00029ab191440, Zm00029ab257640, Zm00029ab340860, Zm00029ab352820, Zm00029ab388340, Zm00029ab390590, Zm00029ab436270, Zm00029ab101470, Zm00029ab121210, Zm00029ab179600, Zm00029ab221530, Zm00029ab226650, Zm00029ab228800, Zm00029ab272830, Zm00029ab304910, Zm00029ab310650, Zm00029ab313750, Zm00029ab320830, Zm00029ab352810, Zm00029ab373490, Zm00029ab391100, Zm00029ab436740, Zm00029ab436790, Zm00029ab016660, Zm00029ab042590, Zm00029ab047480, Zm00029ab060770, Zm00029ab076220, Zm00029ab139020, Zm00029ab163920, Zm00029ab165460, Zm00029ab185890, Zm00029ab229480, Zm00029ab310620, Zm00029ab343650, Zm00029ab359370, Zm00029ab440480
